Glycosylphosphatidylinositol-anchor biosynthesis in Cajanus cajan

Class: Glycolipid biosynthesis. Proteins placed by automatic annotation (unreviewed entries).

Other members. Genes: KK1_001839 (A0A151SLE1), KK1_014337 (A0A151SVT8), KK1_022884 (A0A151T0G2), KK1_018046 (A0A151T8T3), KK1_018038 (A0A151T8T9), KK1_018045 (A0A151T8U0), KK1_018026 (A0A151T8V4), KK1_012619 (A0A151TH16), KK1_012874 (A0A151THQ1), KK1_021647 (A0A151TLX6)
